TRNA-queuosine biosynthesis in Paenibacillus albus

Class: tRNA modification. Proteins placed by automatic annotation (unreviewed entries).

Member: preQ1 synthase (EC 1.7.1.13). Genes: queF (EJC50_08385, A0A3Q8X3N1)
  7-aminomethyl-7-carbaguanine + 2 NADP(+) = 7-cyano-7-carbaguanine + 2 NADPH + 3 H(+) [RHEA:13409]
Member: tRNA-guanosine(34) preQ1 transglycosylase (EC 2.4.2.29). Genes: tgt (EJC50_23205, A0A3Q8X807)
  7-aminomethyl-7-carbaguanine + guanosine(34) in tRNA = 7-aminomethyl-7-carbaguanosine(34) in tRNA + guanine [RHEA:24104]
Member: S-adenosylmethionine:tRNA ribosyltransferase-isomerase (EC 2.4.99.17). Genes: queA (EJC50_23210, A0A3S9A9H6)
  7-aminomethyl-7-carbaguanosine(34) in tRNA + S-adenosyl-L-methionine = epoxyqueuosine(34) in tRNA + adenine + L-methionine + 2 H(+) [RHEA:32155]
